A KEGG organism pathway
Organism: Levilactobacillus koreensis (Prokaryotes > Bacteria > Bacilli > Levilactobacillus)
Derived from the reference map by orthology, which does not show that the pathway is active here.

## Interactions and regulation (reference wiring, genes placed by orthology)
ABN16_06460 [agrC]/ABN16_06455 [agrC] activates ABN16_06450 [agrA] by phosphorylation.
ABN16_06450 [agrA] induces expression of ABN16_06450 [agrA] and ABN16_06460 [agrC]/ABN16_06455 [agrC].
Oxygen activates ABN16_07885 [ciaH].
ABN16_07885 [ciaH] activates ABN16_07880 [ciaR] by phosphorylation.
ABN16_07780 [luxS] is linked to R-THMF (relation type not given).

## Genes
ABN16_07780: S-ribosylhomocysteine lyase [K07173; EC 4.4.1.21]
ABN16_05950: amino acid permease [K20265]
ABN16_03340: hypothetical protein [K20276]
ABN16_08150: membrane protein [K09936]
ABN16_06460: signal transduction protein [K07706; EC 2.7.13.3]
ABN16_06455: signal transduction protein [K07706; EC 2.7.13.3]
ABN16_06450: response regulator [K07707]
ABN16_07885: histidine kinase [K14982; EC 2.7.13.3]
ABN16_07880: transcriptional regulator [K14983]
ABN16_08375: peptide ABC transporter substrate-binding protein [K15580]
ABN16_08440: peptide ABC transporter substrate-binding protein [K15580]
ABN16_04365: peptide ABC transporter substrate-binding protein [K15580]
ABN16_05000: peptide ABC transporter substrate-binding protein [K15580]
ABN16_11430: peptide ABC transporter substrate-binding protein [K15580]
ABN16_05535: ABC transporter substrate-binding protein [K15580]
ABN16_09285: peptide ABC transporter substrate-binding protein [K15580]
ABN16_09290: peptide ABC transporter permease [K15581]
ABN16_09295: peptide ABC transporter permease [K15582]
ABN16_09300: peptide ABC transporter ATP-binding protein [K15583]
ABN16_09305: peptide ABC transporter substrate-binding protein [K10823]
ABN16_06480: peptide ABC transporter substrate-binding protein [K02035]
ABN16_06490: peptide ABC transporter permease [K02033]
ABN16_06485: peptide ABC transporter permease [K02034]
ABN16_06500: peptide ABC transporter ATPase [K02031]
ABN16_05685: hypothetical protein [K03217]
ABN16_13580: OxaA-like protein precursor [K03217]
ABN16_01875: preprotein translocase subunit SecE [K03073]
ABN16_01430: preprotein translocase subunit SecG [K03075]
ABN16_09975: preprotein translocase subunit SecY [K03076]
ABN16_00670: preprotein translocase subunit YajC [K03210]
ABN16_01645: preprotein translocase subunit SecA [K03070; EC 7.4.2.8]
ABN16_13255: cell division protein FtsY [K03110]
ABN16_13240: signal recognition particle [K03106; EC 3.6.5.4]

This pathway is Quorum sensing - Levilactobacillus koreensis.
KEGG pathway lko02024
Class: Cellular Processes > Cellular community - prokaryotes
